Organism: Homo sapiens
Evidence: text mining, prediction, high-throughput screens or automatic expansion of pathway diagrams; not curated as such by hand

Text-mined or predicted regulation:
- Transcription factors without a cited paper, each regulates transcription of [this gene product]: CTCF, E2F1, EGR1, FOXA1, GATA3 [PAZAR, DoRothEA confidence D]

Target: KRT32
Identifier: Q14532
Protein name: Keratin, type I cuticular Ha2